Organism: Tenuifilum thalassicum. Proteins placed by automatic annotation (unreviewed entries).

Sub-pathway: AMP from IMP
Step 1 of 2: adenylosuccinate synthase (EC 6.3.4.4). Genes: purA (FHG85_03795, A0A7D4C886)
  IMP + L-aspartate + GTP = N(6)-(1,2-dicarboxyethyl)-AMP + GDP + phosphate + 2 H(+) [RHEA:15753]
Step 2 of 2: adenylosuccinate lyase (EC 4.3.2.2). Genes: purB (FHG85_07750, A0A7D4BCW5)
  N(6)-(1,2-dicarboxyethyl)-AMP = fumarate + AMP [RHEA:16853]
  (2S)-2-[5-amino-1-(5-phospho-beta-D-ribosyl)imidazole-4-carboxamido]succinate = 5-amino-1-(5-phospho-beta-D-ribosyl)imidazole-4-carboxamide + fumarate [RHEA:23920]

Pathway: AMP biosynthesis via de novo pathway (purine metabolism) in Tenuifilum thalassicum.
